Lanosterol biosynthesis in Aspergillus minisclerotigenes

Class: Terpene metabolism. Proteins placed by automatic annotation (unreviewed entries).

Sub-pathway: lanosterol from farnesyl diphosphate
Step 1 of 3: squalene synthase (EC 2.5.1.21). Genes: BDV30DRAFT_212061 (A0A5N6J2X1)
  2 (2E,6E)-farnesyl diphosphate + NADH + H(+) = squalene + 2 diphosphate + NAD(+) [RHEA:32299]
  2 (2E,6E)-farnesyl diphosphate + NADPH + H(+) = squalene + 2 diphosphate + NADP(+) [RHEA:32295]
Step 2 of 3: squalene monooxygenase (EC 1.14.14.17). Genes: BDV30DRAFT_239331 (A0A5N6J1W4)
  squalene + reduced [NADPH--hemoprotein reductase] + O2 = (S)-2,3-epoxysqualene + oxidized [NADPH--hemoprotein reductase] + H2O + H(+) [RHEA:25282]
